# Protein biosynthesis > ribosome biogenesis > large ribosomal subunit (LSU) > LSU processome > pre-60S ribosomal subunit nuclear assembly > regulatory GTPase (NUG1/NSN1)

Organism: Citrus clementina
Source: MapMan bin assignment (PLAZA 5.0)

Genes assigned to this bin (1):
- LOC18047803 (guanine nucleotide-binding protein-like NSN1)

Identifier: 17.1.2.2.1.9
Parent bin: Protein biosynthesis > ribosome biogenesis > large ribosomal subunit (LSU) > LSU processome > pre-60S ribosomal subunit nuclear assembly
